EMBL GEMs Bacillus halosaccharovorans DSM 25387: Glycolysis / Gluconeogenesis
Organism: Bacillus halosaccharovorans DSM 25387
20 reactions and 37 genes.
The model file names no subsystems; reactions are grouped by the subsystem or pathway that their identifiers have in BiGG, VMH, KEGG or MetaCyc, so a group may be only a fragment of its pathway.

1. Alcohol dehydrogenase (ethanol, NADP) (ALCD2y), EC 1.1.1.1, 1.1.1.184, 1.1.1.2
   Ethanol + NADP+ <-> Acetaldehyde + H+ + NADPH  (cytosol)
   Genes: WP_078431528.1 or WP_078433659.1

2. Enolase (ENO), EC 4.2.1.11
   D-Glycerate 2-phosphate <-> H2O + Phosphoenolpyruvate  (cytosol)
   Genes: WP_078431646.1

3. Pyruvate kinase (PYK), EC 2.7.1.40
   ADP + H+ + Phosphoenolpyruvate -> ATP + Pyruvate  (cytosol)
   Genes: WP_078432360.1

4. L-lactate dehydrogenase (LDH_L), EC 1.1.1.27
   L-Lactate + NAD+ <-> H+ + NADH + Pyruvate  (cytosol)
   Genes: WP_078432133.1

5. Pyruvate dehydrogenase (PDH), EC 2.3.1.12
   CoA + NAD+ + Pyruvate -> Acetyl-CoA + CO2 + NADH  (cytosol)
   Genes: WP_026560523.1 and WP_026560524.1 and WP_078434477.1 and WP_078434478.1

6. Phosphoenolpyruvate synthase (PPS), EC 2.7.9.2
   ATP + H2O + Pyruvate -> AMP + 2 H+ + Phosphoenolpyruvate + Phosphate  (cytosol)
   Genes: WP_078433871.1

7. Glycine-cleavage complex (GCCc), EC 1.8.1.4
   NAD+ + Dihydrolipolprotein -> H+ + NADH + Lipoylprotein  (cytosol)

8. Phosphoglycerate mutase (PGM), EC 5.4.2.12
   D-Glycerate 2-phosphate <-> 3-Phospho-D-glycerate  (cytosol)
   Genes: WP_078431405.1 or WP_078434062.1 or WP_078434978.1

9. Fructose-bisphosphate aldolase (FBA), EC 4.1.2.13
   D-Fructose 1,6-bisphosphate <-> Dihydroxyacetone phosphate + Glyceraldehyde 3-phosphate  (cytosol)
   Genes: WP_078431235.1 or WP_078432014.1 or WP_078432240.1 or WP_078433869.1 or WP_078434996.1

10. Triose-phosphate isomerase (TPI), EC 5.3.1.1
   Dihydroxyacetone phosphate <-> Glyceraldehyde 3-phosphate  (cytosol)
   Genes: WP_078431648.1

11. Glyceraldehyde-3-phosphate dehydrogenase (GAPD), EC 1.2.1.59
   Glyceraldehyde 3-phosphate + NAD+ + Phosphate <-> 3-Phospho-D-glyceroyl phosphate + H+ + NADH  (cytosol)
   Genes: WP_026559624.1

12. Glyceraldehyde-3-phosphate dehydrogenase (NAD(P)+) (phosphorylating) (GAPDi_nadp), EC 1.2.1.59
   3-Phospho-D-glyceroyl phosphate + H+ + NADPH -> Glyceraldehyde 3-phosphate + NADP+ + Phosphate  (cytosol)
   Genes: WP_078435124.1

13. Fructose-bisphosphatase (FBP), EC 3.1.3.11
   D-Fructose 1,6-bisphosphate + H2O -> D-Fructose 6-phosphate + Phosphate  (cytosol)
   Genes: WP_078431104.1

14. Phosphofructokinase (PFK), EC 2.7.1.11
   ATP + D-Fructose 6-phosphate -> ADP + D-Fructose 1,6-bisphosphate + H+  (cytosol)
   Genes: WP_078431374.1 or WP_078432359.1

15. Glucose-6-phosphate isomerase (PGI), EC 5.3.1.9
   D-Glucose 6-phosphate <-> D-Fructose 6-phosphate  (cytosol)
   Genes: WP_078432928.1

16. Glucose-6-phosphate phosphatase (G6PP), EC 3.1.3.9
   D-Glucose 6-phosphate + H2O -> D-Glucose + Phosphate  (cytosol)
   Genes: WP_078431041.1 or WP_078433289.1

17. Hexokinase (D-glucose:ATP) (HEX1), EC 2.7.1.2
   ATP + D-Glucose -> ADP + D-Glucose 6-phosphate + H+  (cytosol)
   Genes: WP_078433511.1 or WP_078433789.1 or WP_078434651.1 or WP_078435064.1

18. Glycogen phosphorylase (GLCP)
   Glycogen + Phosphate -> D-Glucose 1-phosphate  (cytosol)
   Genes: WP_078432220.1

19. Glucose-1-phosphate adenylyltransferase (GLGC), EC 2.7.7.27
   ATP + D-Glucose 1-phosphate + H+ -> ADPglucose + Diphosphate  (cytosol)
   Genes: WP_078432217.1 or WP_078432218.1 or WP_078434938.1

20. Glycogen synthase (ADPGlc) (GLCS1), EC 2.4.1.21
   ADPglucose -> ADP + Glycogen + H+  (cytosol)
   Genes: WP_078432219.1 or WP_078432802.1

Genes: WP_078431528.1, WP_078433659.1, WP_078431646.1, WP_078431235.1, WP_078432014.1, WP_078432240.1, WP_078433869.1, WP_078434996.1, WP_078431104.1, WP_078431041.1, WP_078433289.1, WP_026559624.1, WP_078435124.1, WP_078432220.1, WP_078432219.1, WP_078432802.1, WP_078432217.1, WP_078432218.1, WP_078434938.1, WP_078433511.1, WP_078433789.1, WP_078434651.1, WP_078435064.1, WP_078432133.1, WP_026560523.1, WP_026560524.1, WP_078434477.1, WP_078434478.1, WP_078431374.1, WP_078432359.1, WP_078432928.1, WP_078431405.1, WP_078434062.1, WP_078434978.1, WP_078433871.1, WP_078432360.1, WP_078431648.1